Cysteine Metabolism in Paenibacillus bovis BD3526
Subsystem of EMBL GEMs Paenibacillus bovis BD3526, a genome-scale metabolic model of Paenibacillus bovis BD3526. It holds 12 reactions and 12 genes.
The model file names no subsystems; reactions are grouped by the subsystem or pathway that their identifiers have in BiGG, VMH, KEGG or MetaCyc, so a group may be only a fragment of its pathway.

reaction | equation | compartment | EC | gene rule | PMID
AMPTASECG: Alanyl aminopeptidase (cys-gly) | Cys-Gly + H2O => L-Cysteine + Glycine | cytosol | 3.4.13.18 | WP_060535613.1 or WP_060536098.1 | -
AHSERL4: Cysteine synthase  Thiosulfate | O-Acetyl-L-serine + Reduced thioredoxin + Thiosulfate <=> Acetate + L-Cysteine + H+ + Sulfite + Oxidized thioredoxin | cytosol | 2.5.1.47, 2.5.1.49, 4.2.99.8 | WP_060531770.1 | -
CYSDS: Cysteine Desulfhydrase | L-Cysteine + H2O => Hydrogen sulfide + Ammonium + Pyruvate | cytosol | 4.4.1.8 | WP_060533808.1 | -
CYSS: Cysteine synthase | O-Acetyl-L-serine + Hydrogen sulfide => Acetate + L-Cysteine + H+ | cytosol | 2.5.1.65 | WP_060531770.1 or WP_060533285.1 | -
CYSDSF: Cysteine desulfurase | L-Cysteine => L-Alanine + Sulfur | cytosol | - | WP_060536098.1 | -
CYSS_2: Cysteine synthase | O-Acetyl-L-serine + Hydrogen sulfide => Acetate + L-Cysteine | cytosol | 2.5.1.47, 2.5.1.65 | WP_060531770.1 | -
SADT2: Sulfate adenyltransferase | ATP + GTP + H2O + Sulfate => Adenosine 5'-phosphosulfate + GDP + Phosphate + Diphosphate | cytosol | 2.7.7.4 | WP_046213348.1 | -
ADSK: Adenylyl-sulfate kinase | Adenosine 5'-phosphosulfate + ATP => ADP + H+ + 3'-Phosphoadenylyl sulfate | cytosol | 2.7.1.25 | WP_060532397.1 or WP_060533189.1 | -
PAPSR: Phosphoadenylyl-sulfate reductase (thioredoxin) | 3'-Phosphoadenylyl sulfate + Reduced thioredoxin => 2 H+ + Adenosine 3',5'-bisphosphate + Sulfite + Oxidized thioredoxin | cytosol | 1.8.4.8 | WP_017815698.1 or WP_060536425.1 | -
BPNT: 3',5'-bisphosphate nucleotidase | H2O + Adenosine 3',5'-bisphosphate => AMP + Phosphate | cytosol | 3.1.3.7 | - | -
SERAT: Serine O-acetyltransferase | Acetyl-CoA + L-Serine <=> O-Acetyl-L-serine + CoA | cytosol | 2.3.1.30 | WP_060536445.1 | -
SLCYSS: O-acetyl-L-serine sulfhydrylase | O-Acetyl-L-serine + Thiosulfate => Acetate + S-Sulfo-L-cysteine | cytosol | 2.5.1.47 | WP_060531770.1 or WP_060533808.1 or WP_060534437.1 | -

Genes: WP_060532397.1, WP_060533189.1, WP_060531770.1, WP_060535613.1, WP_060536098.1, WP_060533808.1, WP_060533285.1, WP_017815698.1, WP_060536425.1, WP_046213348.1, WP_060536445.1, WP_060534437.1